# Tyrosine metabolism - Coccidioides posadasii
KEGG pathway cpw00350
Organism: Coccidioides posadasii (Eukaryotes > Fungi > Ascomycetes > Eurotiomycetes)
Projected from a reference pathway through KEGG orthologs, so not all of it need apply to this organism.
Class: Metabolism > Amino acid metabolism

Tyrosine degradation, tyrosine => homogentisate (module M00044, complete in this genome)
Step 1: L-Tyrosine <=> 3-(4-Hydroxyphenyl)pyruvate. L-Tyrosine + 2-Oxoglutarate <=> 3-(4-Hydroxyphenyl)pyruvate + L-Glutamate (R00734, EC 2.6.1.1, 2.6.1.5, 2.6.1.57, 2.6.1.9). Catalysed by histidinol-phosphate aminotransferase: CPC735_008470; aromatic amino acid aminotransferase I / 2-aminoadipate transaminase: CPC735_071790; aspartate aminotransferase, cytoplasmic: CPC735_041480, CPC735_052740; aspartate aminotransferase, mitochondrial: CPC735_049890.
Step 2: 3-(4-Hydroxyphenyl)pyruvate => Homogentisate. 3-(4-Hydroxyphenyl)pyruvate + Oxygen <=> Homogentisate + CO2 (R02521, EC 1.13.11.27). Catalysed by 4-hydroxyphenylpyruvate dioxygenase: CPC735_051010, CPC735_049760.
Step 3: Homogentisate => 4-Maleylacetoacetate. Homogentisate + Oxygen <=> 4-Maleylacetoacetate (R02519, EC 1.13.11.5). Catalysed by homogentisate 1,2-dioxygenase: CPC735_050990.
Step 4: 4-Maleylacetoacetate <=> 4-Fumarylacetoacetate (R03181, EC 5.2.1.2). Catalysed by maleylacetoacetate isomerase: CPC735_050970.
Step 5: 4-Fumarylacetoacetate => Acetoacetate + Fumarate. Acetoacetate + Fumarate <=> 4-Fumarylacetoacetate + H2O (R01364, EC 3.7.1.2). Catalysed by fumarylacetoacetase: CPC735_050980.

Catecholamine biosynthesis, tyrosine => dopamine => noradrenaline => adrenaline (module M00042, partly present)
Step 1: L-Tyrosine => 3,4-Dihydroxy-L-phenylalanine. L-Tyrosine + Oxygen <=> 3,4-Dihydroxy-L-phenylalanine + H2O (R00731, EC 1.14.18.1). Catalysed by tyrosinase: CPC735_018390, CPC735_001120, CPC735_043510.
Step 2: 3,4-Dihydroxy-L-phenylalanine => Dopamine. 3,4-Dihydroxy-L-phenylalanine <=> Dopamine + CO2 (R02080, EC 4.1.1.28). Catalysed by aromatic-L-amino-acid/L-tryptophan decarboxylase: CPC735_061220.
Step 3: Dopamine => L-Noradrenaline. Reaction R02535. No gene is listed for this step.
Step 4: L-Noradrenaline => L-Adrenaline. Reaction R02533. No gene is listed for this step.

Further reactions
- 3,4-Dihydroxyphenylacetate => Homovanillate. S-Adenosyl-L-methionine + 3,4-Dihydroxyphenylacetate <=> S-Adenosyl-L-homocysteine + Homovanillate (R03304, EC 2.1.1.6). Catalysed by catechol O-methyltransferase: CPC735_026560.
- 5,6-Dihydroxyindole => Indole-5,6-quinone. 2 5,6-Dihydroxyindole + Oxygen <=> 2 Indole-5,6-quinone + 2 H2O (R04884, EC 1.14.18.1). Catalysed by tyrosinase: CPC735_018390, CPC735_001120, CPC735_043510.
- L-Tyrosine => Tyramine. L-Tyrosine <=> Tyramine + CO2 (R00736, EC 4.1.1.28). Catalysed by aromatic-L-amino-acid/L-tryptophan decarboxylase: CPC735_061220.
- Tyramine => 4-Hydroxyphenylacetaldehyde. Tyramine + H2O + Oxygen <=> 4-Hydroxyphenylacetaldehyde + Ammonia + Hydrogen peroxide (R02382, EC 1.4.3.21). Catalysed by primary-amine oxidase: CPC735_005320, CPC735_026690, CPC735_059480, CPC735_048000, CPC735_032690.
- 3-Fumarylpyruvate => Pyruvate + Fumarate. 3-Fumarylpyruvate + H2O <=> Fumarate + Pyruvate (R01085, EC 3.7.1.5). Catalysed by acylpyruvate hydrolase: CPC735_043430.
- L-Tyrosine => Dopaquinone. 3,4-Dihydroxy-L-phenylalanine + L-Tyrosine + Oxygen <=> Dopaquinone + 3,4-Dihydroxy-L-phenylalanine + H2O (R02078, EC 1.14.18.1). Catalysed by tyrosinase: CPC735_018390, CPC735_001120, CPC735_043510.
- 2,4-Dihydroxyhept-2-enedioate => Succinate semialdehyde. Succinate semialdehyde + Pyruvate <=> 2,4-Dihydroxyhept-2-enedioate (R01647, EC 4.1.2.52). Catalysed by 4-hydroxy-2-oxoheptanedioate aldolase: CPC735_033550.
- Succinate semialdehyde => Succinate. Succinate semialdehyde + NAD+ + H2O <=> Succinate + NADH + H+ (R00713, EC 1.2.1.16). Catalysed by succinate-semialdehyde dehydrogenase / glutarate-semialdehyde dehydrogenase: CPC735_071640, CPC735_063440.
- Succinate semialdehyde => Succinate. Succinate semialdehyde + NADP+ + H2O <=> Succinate + NADPH + H+ (R00714, EC 1.2.1.16, 1.2.1.79). Catalysed by succinate-semialdehyde dehydrogenase / glutarate-semialdehyde dehydrogenase: CPC735_071640, CPC735_063440.
- Dopamine => 3,4-Dihydroxyphenylacetaldehyde. Dopamine + H2O + Oxygen <=> 3,4-Dihydroxyphenylacetaldehyde + Ammonia + Hydrogen peroxide (R04300, EC 1.4.3.21). Catalysed by primary-amine oxidase: CPC735_005320, CPC735_026690, CPC735_059480, CPC735_048000, CPC735_032690.
- Dopamine => 3-Methoxytyramine. S-Adenosyl-L-methionine + Dopamine <=> S-Adenosyl-L-homocysteine + 3-Methoxytyramine (R04301, EC 2.1.1.6). Catalysed by catechol O-methyltransferase: CPC735_026560.
- 3,4-Dihydroxymandelate <=> 3-Methoxy-4-hydroxymandelate. S-Adenosyl-L-methionine + 3,4-Dihydroxymandelate <=> S-Adenosyl-L-homocysteine + 3-Methoxy-4-hydroxymandelate (R04887, EC 2.1.1.6). Catalysed by catechol O-methyltransferase: CPC735_026560.
- L-Noradrenaline => L-Normetanephrine. S-Adenosyl-L-methionine + L-Noradrenaline <=> S-Adenosyl-L-homocysteine + L-Normetanephrine (R02534, EC 2.1.1.6). Catalysed by catechol O-methyltransferase: CPC735_026560.
- L-Adrenaline => L-Metanephrine. S-Adenosyl-L-methionine + L-Adrenaline <=> S-Adenosyl-L-homocysteine + L-Metanephrine (R02920, EC 2.1.1.6). Catalysed by catechol O-methyltransferase: CPC735_026560.
- 3,4-Dihydroxyphenylethyleneglycol <=> 3,4-Dihydroxymandelaldehyde. 3,4-Dihydroxyphenylethyleneglycol + NAD+ <=> 3,4-Dihydroxymandelaldehyde + NADH + H+ (R04880, EC 1.1.1.1). Catalysed by S-(hydroxymethyl)glutathione dehydrogenase / alcohol dehydrogenase: CPC735_059600; alcohol dehydrogenase, propanol-preferring: CPC735_026240, CPC735_000030, CPC735_044080.
- 3,4-Dihydroxyphenylethyleneglycol => 3-Methoxy-4-hydroxyphenylethyleneglycol. S-Adenosyl-L-methionine + 3,4-Dihydroxyphenylethyleneglycol <=> S-Adenosyl-L-homocysteine + 3-Methoxy-4-hydroxyphenylethyleneglycol (R04881, EC 2.1.1.6). Catalysed by catechol O-methyltransferase: CPC735_026560.

Modules complete in this genome
- Tyrosine degradation, tyrosine => homogentisate (M00044)
